One subsystem of EMBL GEMs Actinopolymorpha alba DSM 45243, a genome-scale metabolic model of Actinopolymorpha alba DSM 45243: 22 reactions and 29 genes.
The model file names no subsystems; reactions are grouped by the subsystem or pathway that their identifiers have in BiGG, VMH, KEGG or MetaCyc, so a group may be only a fragment of its pathway.

1. Adenylosuccinate synthase, EC 6.3.4.4
   L-Aspartate + GTP + IMP => N6-(1,2-Dicarboxyethyl)-AMP + GDP + 2 H+ + Phosphate  (cytosol)
   Genes: WP_020577711.1 or WP_020579041.1

2. Adenylsuccinate lyase, EC 4.3.2.2
   N6-(1,2-Dicarboxyethyl)-AMP <=> AMP + Fumarate  (cytosol)
   Genes: WP_040422763.1

3. Adenylosuccinate lyase, EC 4.3.2.2
   (S)-2-[5-Amino-1-(5-phospho-D-ribosyl)imidazole-4-carboxamido]succinate <=> 5-Amino-1-(5-Phospho-D-ribosyl)imidazole-4-carboxamide + Fumarate  (cytosol)
   Genes: WP_040422763.1

4. Phosphoribosylaminoimidazolecarboxamide formyltransferase, EC 2.1.2.3
   10-Formyltetrahydrofolate + 5-Amino-1-(5-Phospho-D-ribosyl)imidazole-4-carboxamide <=> 5-Formamido-1-(5-phospho-D-ribosyl)imidazole-4-carboxamide + 5,6,7,8-Tetrahydrofolate  (cytosol)
   Genes: WP_020576919.1 or WP_020579834.1

5. IMP cyclohydrolase, EC 3.5.4.10
   H2O + IMP <=> 5-Formamido-1-(5-phospho-D-ribosyl)imidazole-4-carboxamide  (cytosol)
   Genes: WP_020576919.1 or WP_020579834.1

6. Phosphoribosylglycinamide formyltransferase, EC 2.1.2.2
   10-Formyltetrahydrofolate + N1-(5-Phospho-D-ribosyl)glycinamide <=> N2-Formyl-N1-(5-phospho-D-ribosyl)glycinamide + H+ + 5,6,7,8-Tetrahydrofolate  (cytosol)
   Genes: WP_040421835.1

7. Phosphoribosylformylglycinamidine synthase, EC 6.3.5.3
   ATP + N2-Formyl-N1-(5-phospho-D-ribosyl)glycinamide + L-Glutamine + H2O => ADP + 2-(Formamido)-N1-(5-phospho-D-ribosyl)acetamidine + L-Glutamate + H+ + Phosphate  (cytosol)
   Genes: WP_020579015.1 and WP_020579020.1

8. Phosphoribosylaminoimidazole synthase, EC 6.3.3.1
   ATP + 2-(Formamido)-N1-(5-phospho-D-ribosyl)acetamidine => ADP + 5-amino-1-(5-phospho-D-ribosyl)imidazole + 2 H+ + Phosphate  (cytosol)
   Genes: WP_040421496.1

9. Phosphoribosylaminoimidazole carboxylase, EC 6.3.4.18
   5-amino-1-(5-phospho-D-ribosyl)imidazole + ATP + Bicarbonate => 5-phosphoribosyl-5-carboxyaminoimidazole + ADP + H+ + Phosphate  (cytosol)
   Genes: WP_020577960.1

10. Phosphoribosylaminoimidazole carboxylase (mutase rxn), EC 5.4.99.18
   5-amino-1-(5-phospho-D-ribosyl)imidazole-4-carboxylate <=> 5-phosphoribosyl-5-carboxyaminoimidazole  (cytosol)
   Genes: WP_020577960.1

11. Aspartate carbamoyltransferase, EC 2.1.3.2
   L-Aspartate + Carbamoyl phosphate => N-Carbamoyl-L-aspartate + H+ + Phosphate  (cytosol)
   Genes: WP_020573723.1

12. Dihydroorotase, EC 3.5.2.3
   (S)-Dihydroorotate + H2O <=> N-Carbamoyl-L-aspartate + H+  (cytosol)
   Genes: WP_020573724.1 or WP_020574752.1

13. CTP synthase (glutamine), EC 6.3.4.2
   ATP + L-Glutamine + H2O + UTP => ADP + CTP + L-Glutamate + 2 H+ + Phosphate  (cytosol)
   Genes: WP_084678451.1

14. Dihydoorotic acid dehydrogenase (quinone8)
   (S)-Dihydroorotate + Ubiquinone-8 => Orotate + Ubiquinol-8  (cytosol)
   Genes: WP_020577635.1

15. Orotate phosphoribosyltransferase, EC 2.4.2.10
   Orotidine 5'-phosphate + Diphosphate <=> Orotate + 5-Phospho-alpha-D-ribose 1-diphosphate  (cytosol)
   Genes: WP_020574425.1 or WP_020578519.1

16. Glutamine phosphoribosyldiphosphate amidotransferase, EC 2.4.2.14
   L-Glutamine + H2O + 5-Phospho-alpha-D-ribose 1-diphosphate => L-Glutamate + Diphosphate + 5-Phospho-beta-D-ribosylamine  (cytosol)
   Genes: WP_020573453.1 or WP_020576229.1

17. Phosphoribosylglycinamide synthase, EC 6.3.4.13
   ATP + Glycine + 5-Phospho-beta-D-ribosylamine <=> ADP + N1-(5-Phospho-D-ribosyl)glycinamide + H+ + Phosphate  (cytosol)
   Genes: WP_020579037.1

18. Dihydroorotic acid (menaquinone-8)
   (S)-Dihydroorotate + Menaquinone 8 => Menaquinol 8 + Orotate  (cytosol)
   Genes: WP_020577635.1

19. IMP dehydrogenase, EC 1.1.1.205
   H2O + IMP + NAD+ => H+ + NADH + Xanthosine 5'-phosphate  (cytosol)
   Genes: WP_020575829.1 or WP_020578596.1 or WP_026257735.1 or (WP_020578596.1 and WP_020578597.1 and WP_020580399.1)

20. GMP synthase, EC 6.3.5.2
   ATP + L-Glutamine + H2O + Xanthosine 5'-phosphate => AMP + L-Glutamate + GMP + 2 H+ + Diphosphate  (cytosol)
   Genes: WP_040422590.1

21. Orotidine-5'-phosphate decarboxylase, EC 4.1.1.23
   H+ + Orotidine 5'-phosphate => CO2 + UMP  (cytosol)
   Genes: WP_020573729.1

22. Phosphoribosylaminoimidazolesuccinocarboxamide synthase, EC 6.3.2.6
   5-amino-1-(5-phospho-D-ribosyl)imidazole-4-carboxylate + L-Aspartate + ATP => (S)-2-[5-Amino-1-(5-phospho-D-ribosyl)imidazole-4-carboxamido]succinate + ADP + H+ + Phosphate  (cytosol)
   Genes: WP_020575075.1 or WP_020579023.1

Genes: WP_040422763.1, WP_020577711.1, WP_020579041.1, WP_020576919.1, WP_020579834.1, WP_020577960.1, WP_020573723.1, WP_084678451.1, WP_020577635.1, WP_020573724.1, WP_020574752.1, WP_040421835.1, WP_020573453.1, WP_020576229.1, WP_040422590.1, WP_020575829.1, WP_020578596.1, WP_026257735.1, WP_020578597.1, WP_020580399.1, WP_020573729.1, WP_020574425.1, WP_020578519.1, WP_020579037.1, WP_040421496.1, WP_020575075.1, WP_020579023.1, WP_020579015.1, WP_020579020.1

Subsystem: Purine and Pyrimidine Biosynthesis